Pyridoxine 5'-phosphate biosynthesis in Oceanites oceanicus

Class: Cofactor biosynthesis. Proteins placed by automatic annotation (unreviewed entries).

Sub-pathway: pyridoxine 5'-phosphate from D-erythrose 4-phosphate
Step 3 of 5: phosphoserine transaminase (EC 2.6.1.52). Genes: Psat1 (OCEOCE_R01296, A0A7K8TRD4)
  O-phospho-L-serine + 2-oxoglutarate = 3-phosphooxypyruvate + L-glutamate [RHEA:14329]
